Lipoic acid metabolism - Esox lucius (northern pike)
KEGG pathway els00785
Organism: Esox lucius (northern pike) (Eukaryotes > Animals > Fishes > other Teleostei)
Genes are placed on KEGG's reference pathway by orthology. The organism may not use every step.
Class: Metabolism > Metabolism of cofactors and vitamins

Pyruvate oxidation, pyruvate => acetyl-CoA (module M00307, complete in this genome):
1) Pyruvate + Thiamin diphosphate => 2-(alpha-Hydroxyethyl)thiamine diphosphate. Pyruvate + Thiamin diphosphate <=> 2-(alpha-Hydroxyethyl)thiamine diphosphate + CO2 (R00014, EC 1.2.4.1). Catalysed by pyruvate dehydrogenase E1 component subunit alpha: pdha1b (105021994), pdha1a (105027682); pyruvate dehydrogenase E1 component subunit beta: pdhb (105013356).
2) 2-(alpha-Hydroxyethyl)thiamine diphosphate + Enzyme N6-(lipoyl)lysine <=> [Dihydrolipoyllysine-residue acetyltransferase] S-acetyldihydrolipoyllysine + Thiamin diphosphate (R03270, EC 1.2.4.1). Catalysed by pyruvate dehydrogenase E1 component subunit alpha: pdha1b, pdha1a; pyruvate dehydrogenase E1 component subunit beta: pdhb.
3) [Dihydrolipoyllysine-residue acetyltransferase] S-acetyldihydrolipoyllysine => Acetyl-CoA + Enzyme N6-(dihydrolipoyl)lysine. Acetyl-CoA + Enzyme N6-(dihydrolipoyl)lysine <=> CoA + [Dihydrolipoyllysine-residue acetyltransferase] S-acetyldihydrolipoyllysine (R02569, EC 2.3.1.12). Catalysed by pyruvate dehydrogenase E2 component (dihydrolipoyllysine-residue acetyltransferase): dlat (105009475).
  Alternative to steps 1-3: Pyruvate => Acetyl-CoA. Pyruvate + CoA + NAD+ <=> Acetyl-CoA + CO2 + NADH + H+ (R00209, EC 1.2.1.104). Catalysed by pyruvate dehydrogenase E1 component subunit alpha: pdha1b, pdha1a; pyruvate dehydrogenase E1 component subunit beta: pdhb; dihydrolipoyl dehydrogenase: dldh (105018623); pyruvate dehydrogenase E2 component (dihydrolipoyllysine-residue acetyltransferase): dlat.
4) Enzyme N6-(dihydrolipoyl)lysine <=> Enzyme N6-(lipoyl)lysine. Enzyme N6-(dihydrolipoyl)lysine + NAD+ <=> Enzyme N6-(lipoyl)lysine + NADH + H+ (R07618, EC 1.8.1.4). Catalysed by dihydrolipoyl dehydrogenase: dldh.

Glycine cleavage system (module M00621, complete in this genome):
1) Glycine + Lipoylprotein <=> [Protein]-S8-aminomethyldihydrolipoyllysine + CO2 (R03425, EC 1.4.4.2). Catalysed by glycine cleavage system P protein (glycine dehydrogenase): gldc (105014678).
2) [Protein]-S8-aminomethyldihydrolipoyllysine + Tetrahydrofolate <=> Dihydrolipoylprotein + 5,10-Methylenetetrahydrofolate + Ammonia (R04125, EC 2.1.2.10). Catalysed by glycine cleavage system T protein (aminomethyltransferase): amt (105025269).
3) Dihydrolipoylprotein <=> Lipoylprotein. Dihydrolipoylprotein + NAD+ <=> Lipoylprotein + NADH + H+ (R03815, EC 1.8.1.4). Catalysed by dihydrolipoyl dehydrogenase: dldh.
4) From the substrate of step 2: Glycine + Tetrahydrofolate => Ammonia + 5,10-Methylenetetrahydrofolate. Glycine + Tetrahydrofolate + NAD+ <=> 5,10-Methylenetetrahydrofolate + Ammonia + CO2 + NADH + H+ (R01221, EC 1.4.1.27). Catalysed by glycine cleavage system P protein (glycine dehydrogenase): gldc; dihydrolipoyl dehydrogenase: dldh; glycine cleavage system T protein (aminomethyltransferase): amt; glycine cleavage system H protein: gcsha (105022222), gcshb (105030171).

Lipoic acid biosynthesis, animals and bacteria, octanoyl-ACP => dihydrolipoyl-H => dihydrolipoyl-E2 (module M00883, complete in this genome):
1) Octanoyl-[acp] => [Glycine cleavage system H]-N6-octanoyl-L-lysine. Octanoyl-[acp] + Glycine cleavage system H <=> [Glycine cleavage system H]-N6-octanoyl-L-lysine + Acyl-carrier protein (R12428, EC 2.3.1.181). Catalysed by lipoyl(octanoyl) transferase 2: lipt2 (105026792).
2) [Glycine cleavage system H]-N6-octanoyl-L-lysine => Dihydrolipoylprotein. [Glycine cleavage system H]-N6-octanoyl-L-lysine + [Fe-S] cluster scaffold protein carrying a [4Fe-4S]2+ cluster + 2 S-Adenosyl-L-methionine + 2 Reduced [2Fe-2S] ferredoxin + 8 H+ <=> Dihydrolipoylprotein + [Fe-S] cluster scaffold protein + 2 Hydrogen sulfide + 4 Fe2+ + 2 L-Methionine + 2 5'-Deoxyadenosine + 2 Oxidized [2Fe-2S] ferredoxin (R12424, EC 2.8.1.8). Catalysed by lipoyl synthase: lias (105009160).
3) Dihydrolipoylprotein => Enzyme N6-(dihydrolipoyl)lysine. Dihydrolipoylprotein + Lipoyl-carrier protein E2 <=> Glycine cleavage system H + Enzyme N6-(dihydrolipoyl)lysine (R12432, EC 2.3.1.204). Catalysed by lipoyltransferase 1: lipt1 (105019828).

Lipoic acid biosynthesis, plants and bacteria, octanoyl-ACP => dihydrolipoyl-E2/H (module M00881, partly present):
1) Octanoyl-[acp] => [Lipoyl-carrier protein E2]-N6-octanoyl-L-lysine. Octanoyl-[acp] + Lipoyl-carrier protein E2 <=> [Lipoyl-carrier protein E2]-N6-octanoyl-L-lysine + Acyl-carrier protein (R12427, EC 2.3.1.181). Catalysed by lipoyltransferase 1: lipt1.
2) [Lipoyl-carrier protein E2]-N6-octanoyl-L-lysine => Enzyme N6-(dihydrolipoyl)lysine. [Lipoyl-carrier protein E2]-N6-octanoyl-L-lysine + [Fe-S] cluster scaffold protein carrying a [4Fe-4S]2+ cluster + 2 S-Adenosyl-L-methionine + 2 Reduced [2Fe-2S] ferredoxin + 8 H+ <=> Enzyme N6-(dihydrolipoyl)lysine + [Fe-S] cluster scaffold protein + 2 Hydrogen sulfide + 4 Fe2+ + 2 L-Methionine + 2 5'-Deoxyadenosine + 2 Oxidized [2Fe-2S] ferredoxin (R12423, EC 2.8.1.8). Catalysed by lipoyl synthase: lias.
3) From the substrate of step 1: Octanoyl-[acp] => [Glycine cleavage system H]-N6-octanoyl-L-lysine. Reaction R12428 (lipt2), as in step 1 of module M00883.
4) [Glycine cleavage system H]-N6-octanoyl-L-lysine => Dihydrolipoylprotein. Reaction R12424 (lias), as in step 2 of module M00883.

Further reactions:
  Links Enzyme N6-(dihydrolipoyl)lysine + 2-Methylpropanoyl-CoA and [Dihydrolipoyllysine-residue (2-methylpropanoyl)transferase] S-(2-methylpropanoyl)dihydrolipoyllysine. 2-Methylpropanoyl-CoA + Enzyme N6-(dihydrolipoyl)lysine <=> CoA + [Dihydrolipoyllysine-residue (2-methylpropanoyl)transferase] S-(2-methylpropanoyl)dihydrolipoyllysine (R02662, EC 2.3.1.168). Catalysed by 2-oxoisovalerate dehydrogenase E2 component (dihydrolipoyl transacylase): dbt (105011373).
  Links Enzyme N6-(dihydrolipoyl)lysine + (S)-2-Methylbutanoyl-CoA and [Dihydrolipoyllysine-residue (2-methylpropanoyl)transferase] S-(2-methylbutanoyl)dihydrolipoyllysine. (S)-2-Methylbutanoyl-CoA + Enzyme N6-(dihydrolipoyl)lysine <=> CoA + [Dihydrolipoyllysine-residue (2-methylpropanoyl)transferase] S-(2-methylbutanoyl)dihydrolipoyllysine (R03174, EC 2.3.1.168). Catalysed by 2-oxoisovalerate dehydrogenase E2 component (dihydrolipoyl transacylase): dbt.
  Links Enzyme N6-(dihydrolipoyl)lysine + 3-Methylbutanoyl-CoA and [Dihydrolipoyllysine-residue (2-methylpropanoyl)transferase] S-(3-methylbutanoyl)dihydrolipoyllysine. 3-Methylbutanoyl-CoA + Enzyme N6-(dihydrolipoyl)lysine <=> CoA + [Dihydrolipoyllysine-residue (2-methylpropanoyl)transferase] S-(3-methylbutanoyl)dihydrolipoyllysine (R04097, EC 2.3.1.168). Catalysed by 2-oxoisovalerate dehydrogenase E2 component (dihydrolipoyl transacylase): dbt.
  2-Oxoglutarate + Thiamin diphosphate => 3-Carboxy-1-hydroxypropyl-ThPP. 2-Oxoglutarate + Thiamin diphosphate <=> 3-Carboxy-1-hydroxypropyl-ThPP + CO2 (R00621, EC 1.2.4.2). Catalysed by 2-oxoglutarate dehydrogenase E1 component: ogdha (105014042), ogdhb (105015304).
  3-Carboxy-1-hydroxypropyl-ThPP + Enzyme N6-(lipoyl)lysine <=> [Dihydrolipoyllysine-residue succinyltransferase] S-succinyldihydrolipoyllysine + Thiamin diphosphate (R03316, EC 1.2.4.2). Catalysed by 2-oxoglutarate dehydrogenase E1 component: ogdha, ogdhb.
  Links Thiamin diphosphate + 3-Methyl-2-oxobutanoic acid and 2-Methyl-1-hydroxypropyl-ThPP. 3-Methyl-2-oxobutanoic acid + Thiamin diphosphate <=> 2-Methyl-1-hydroxypropyl-ThPP + CO2 (R07599, EC 1.2.4.4). Catalysed by 2-oxoisovalerate dehydrogenase E1 component subunit alpha: bckdha (105029594); 2-oxoisovalerate dehydrogenase E1 component subunit beta: bckdhb (105030455).
  Links 2-Methyl-1-hydroxypropyl-ThPP + Enzyme N6-(lipoyl)lysine and Thiamin diphosphate + [Dihydrolipoyllysine-residue (2-methylpropanoyl)transferase] S-(2-methylpropanoyl)dihydrolipoyllysine. 2-Methyl-1-hydroxypropyl-ThPP + Enzyme N6-(lipoyl)lysine <=> [Dihydrolipoyllysine-residue (2-methylpropanoyl)transferase] S-(2-methylpropanoyl)dihydrolipoyllysine + Thiamin diphosphate (R07600, EC 1.2.4.4). Catalysed by 2-oxoisovalerate dehydrogenase E1 component subunit alpha: bckdha; 2-oxoisovalerate dehydrogenase E1 component subunit beta: bckdhb.
  Links Thiamin diphosphate + 4-Methyl-2-oxopentanoate and 3-Methyl-1-hydroxybutyl-ThPP. 4-Methyl-2-oxopentanoate + Thiamin diphosphate <=> 3-Methyl-1-hydroxybutyl-ThPP + CO2 (R07601, EC 1.2.4.4). Catalysed by 2-oxoisovalerate dehydrogenase E1 component subunit alpha: bckdha; 2-oxoisovalerate dehydrogenase E1 component subunit beta: bckdhb.
  Links 3-Methyl-1-hydroxybutyl-ThPP + Enzyme N6-(lipoyl)lysine and Thiamin diphosphate + [Dihydrolipoyllysine-residue (2-methylpropanoyl)transferase] S-(3-methylbutanoyl)dihydrolipoyllysine. 3-Methyl-1-hydroxybutyl-ThPP + Enzyme N6-(lipoyl)lysine <=> [Dihydrolipoyllysine-residue (2-methylpropanoyl)transferase] S-(3-methylbutanoyl)dihydrolipoyllysine + Thiamin diphosphate (R07602, EC 1.2.4.4). Catalysed by 2-oxoisovalerate dehydrogenase E1 component subunit alpha: bckdha; 2-oxoisovalerate dehydrogenase E1 component subunit beta: bckdhb.
  Links Thiamin diphosphate + (S)-3-Methyl-2-oxopentanoic acid and 2-Methyl-1-hydroxybutyl-ThPP. (S)-3-Methyl-2-oxopentanoic acid + Thiamin diphosphate <=> 2-Methyl-1-hydroxybutyl-ThPP + CO2 (R07603, EC 1.2.4.4). Catalysed by 2-oxoisovalerate dehydrogenase E1 component subunit alpha: bckdha; 2-oxoisovalerate dehydrogenase E1 component subunit beta: bckdhb.
  Links 2-Methyl-1-hydroxybutyl-ThPP + Enzyme N6-(lipoyl)lysine and Thiamin diphosphate + [Dihydrolipoyllysine-residue (2-methylpropanoyl)transferase] S-(2-methylbutanoyl)dihydrolipoyllysine. 2-Methyl-1-hydroxybutyl-ThPP + Enzyme N6-(lipoyl)lysine <=> [Dihydrolipoyllysine-residue (2-methylpropanoyl)transferase] S-(2-methylbutanoyl)dihydrolipoyllysine + Thiamin diphosphate (R07604, EC 1.2.4.4). Catalysed by 2-oxoisovalerate dehydrogenase E1 component subunit alpha: bckdha; 2-oxoisovalerate dehydrogenase E1 component subunit beta: bckdhb.
  Thiamin diphosphate + 2-Oxoadipate => 4-Carboxy-1-hydroxybutyryl-ThPP. 2-Oxoadipate + Thiamin diphosphate <=> 4-Carboxy-1-hydroxybutyryl-ThPP + CO2 (R13166, EC 1.2.4.-). Catalysed by 2-oxoadipate dehydrogenase E1 component: dhtkd1 (105021851).
  4-Carboxy-1-hydroxybutyryl-ThPP + Enzyme N6-(lipoyl)lysine <=> [Dihydrolipoyllysine-residue succinyltransferase] S-glutaryldihydrolipoyllysine + Thiamin diphosphate (R13167, EC 1.2.4.-). Catalysed by 2-oxoadipate dehydrogenase E1 component: dhtkd1.
  [Dihydrolipoyllysine-residue succinyltransferase] S-glutaryldihydrolipoyllysine => Enzyme N6-(dihydrolipoyl)lysine + Glutaryl-CoA. Glutaryl-CoA + Enzyme N6-(dihydrolipoyl)lysine <=> CoA + [Dihydrolipoyllysine-residue succinyltransferase] S-glutaryldihydrolipoyllysine (R02571, EC 2.3.1.61). Catalysed by 2-oxoglutarate dehydrogenase E2 component (dihydrolipoamide succinyltransferase): dlst (105015704).
  [Dihydrolipoyllysine-residue succinyltransferase] S-succinyldihydrolipoyllysine => Succinyl-CoA + Enzyme N6-(dihydrolipoyl)lysine. Succinyl-CoA + Enzyme N6-(dihydrolipoyl)lysine <=> CoA + [Dihydrolipoyllysine-residue succinyltransferase] S-succinyldihydrolipoyllysine (R02570, EC 2.3.1.61). Catalysed by 2-oxoglutarate dehydrogenase E2 component (dihydrolipoamide succinyltransferase): dlst.
  Lipoyl-AMP => Enzyme N6-(lipoyl)lysine. Lipoyl-AMP + Lipoyl-carrier protein E2 <=> Enzyme N6-(lipoyl)lysine + AMP (R12450). Catalysed by lipoyltransferase 1: lipt1.

Modules complete in this genome:
  Glycine cleavage system (M00621)
  Pyruvate oxidation, pyruvate => acetyl-CoA (M00307)
  Lipoic acid biosynthesis, eukaryotes, octanoyl-ACP => dihydrolipoyl-H (M00882)
  Lipoic acid biosynthesis, animals and bacteria, octanoyl-ACP => dihydrolipoyl-H => dihydrolipoyl-E2 (M00883)
